Protein lipoylation via endogenous pathway in Actinoplanes derwentensis

Class: Protein modification. Proteins placed by automatic annotation (unreviewed entries).

Sub-pathway: protein N(6)-(lipoyl)lysine from octanoyl-[acyl-carrier-protein]
Step 1 of 2: lipoyl(octanoyl) transferase (EC 2.3.1.181). Genes: lipB (SAMN04489716_5191, A0A1H2C2Q2)
  octanoyl-[ACP] + L-lysyl-[protein] = N(6)-octanoyl-L-lysyl-[protein] + holo-[ACP] + H(+) [RHEA:17665]
Step 2 of 2: lipoyl synthase (EC 2.8.1.8). Genes: lipA (SAMN04489716_5196, A0A1H2C4L0)
  [[Fe-S] cluster scaffold protein carrying a second [4Fe-4S](2+) cluster] + N(6)-octanoyl-L-lysyl-[protein] + 2 oxidized [2Fe-2S]-[ferredoxin] + 2 S-adenosyl-L-methionine + 4 H(+) = [[Fe-S] cluster scaffold protein] + N(6)-[(R)-dihydrolipoyl]-L-lysyl-[protein] + 4 Fe(3+) + 2 hydrogen sulfide + 2 5'-deoxyadenosine + 2 L-methionine + 2 reduced [2Fe-2S]-[ferredoxin] [RHEA:16585]
